Pyrimidine synthesis in Coprococcus eutactus ERR1022301
Subsystem of AGORA2 Coprococcus eutactus ERR1022301, a genome-scale metabolic model of Coprococcus eutactus ERR1022301, version 2.01. It holds 12 reactions and 18 genes.

1. Carbamoyl-Phosphate Synthase (Glutamine-Hydrolysing), EC 6.3.5.5
   2 ATP + L-glutamine + Water + Bicarbonate => 2 ADP + Carbamoyl phosphate + L-glutamate + 2 proton + hydrogenphosphate  (cytosol)
   Genes: (ERR1022301.contigs.RAST.CDS.1462 or ERR1022301.contigs.RAST.CDS.1422) and ERR1022301.contigs.RAST.CDS.1423
   Rhea 18636; KEGG R00575; MetaNetX MNXR96485

2. aspartate carbamoyltransferase, EC 2.1.3.2
   L-aspartate + Carbamoyl phosphate => N-Carbamoyl-L-aspartate + proton + hydrogenphosphate  (cytosol)
   Genes: ERR1022301.contigs.RAST.CDS.2138 or ERR1022301.contigs.RAST.CDS.2137
   Rhea 20016; KEGG R01397; MetaNetX MNXR96080

3. Dihydroorotase, EC 3.5.2.3
   (S)-dihydroorotate + Water <=> N-Carbamoyl-L-aspartate + proton  (cytosol)
   Genes: ERR1022301.contigs.RAST.CDS.2486
   Rhea 24299; KEGG R01993; MetaNetX MNXR97428

4. CTP Synthase (Glutamine), EC 6.3.4.2
   ATP + L-glutamine + Water + UTP => ADP + CTP + L-glutamate + 2 proton + hydrogenphosphate  (cytosol)
   Genes: ERR1022301.contigs.RAST.CDS.683
   Rhea 26429; KEGG R00573; MetaNetX MNXR96945

5. dihydoorotic acid dehydrogenase (quinone8), EC 1.3.5.2
   (S)-dihydroorotate + Ubiquinone-8 => Orotate + Ubiquinol-8  (cytosol)
   Genes: ERR1022301.contigs.RAST.CDS.2473 and ERR1022301.contigs.RAST.CDS.2472
   MetaNetX MNXR68704

6. Orotidine-5-phosphate pyrophosphate phosphoribosyltransferase, EC 2.4.2.10
   Orotate + 5-Phospho-alpha-D-ribose 1-diphosphate => Orotidine 5-phosphate + Diphosphate  (cytosol)
   Genes: ERR1022301.contigs.RAST.CDS.2470
   MetaNetX MNXR69599

7. Orotidine-5-Phosphate Decarboxylase, EC 4.1.1.23
   proton + Orotidine 5-phosphate => Carbon dioxide + UMP  (cytosol)
   Genes: ERR1022301.contigs.RAST.CDS.2474
   Rhea 11599; KEGG R00965; MetaNetX MNXR102190

8. dihydroorotic acid (menaquinone-8), EC 1.3.5.2
   (S)-dihydroorotate + Menaquinone 8 => Menaquinol 8 + Orotate  (cytosol)
   Genes: ERR1022301.contigs.RAST.CDS.2473 and ERR1022301.contigs.RAST.CDS.2472
   MetaNetX MNXR26702

9. Uridine Kinase (ATP:Uridine), EC 2.7.1.213, 2.7.1.48
   ATP + Uridine => ADP + proton + UMP  (cytosol)
   Genes: ERR1022301.contigs.RAST.CDS.2688
   KEGG R00964; MetaNetX MNXR105162

10. uridine kinase (GTP:Uridine), EC 2.7.1.48
   GTP + Uridine => GDP + proton + UMP  (cytosol)
   Genes: ERR1022301.contigs.RAST.CDS.2688
   KEGG R00968; MetaNetX MNXR105163

11. uridine kinase (ITP:Uridine), EC 2.7.1.48
   ITP(3-) + Uridine => proton + IDP(3-) + UMP  (cytosol)
   Genes: ERR1022301.contigs.RAST.CDS.2688
   KEGG R00970; MetaNetX MNXR105164

12. yUMP synthetase, EC 4.2.1.70
   alpha-D-Ribose 5-phosphate + uracil <=> Water + Pseudouridine 5-phosphate  (cytosol)
   Genes: (ERR1022301.contigs.RAST.CDS.2922 and (ERR1022301.contigs.RAST.CDS.1086 or ERR1022301.contigs.RAST.CDS.1801)) or unknown genes and ERR1022301.contigs.RAST.CDS.2273 and ERR1022301.contigs.RAST.CDS.2762 and ERR1022301.contigs.RAST.CDS.2804 and unknown gene)
   MetaNetX MNXR70083